One subsystem of EMBL GEMs Arthrobacter nitrophenolicus SJCon, a genome-scale metabolic model of Arthrobacter nitrophenolicus SJCon: 3 reactions and 4 genes.
The model file names no subsystems; reactions are grouped by the subsystem or pathway that their identifiers have in BiGG, VMH, KEGG or MetaCyc, so a group may be only a fragment of its pathway.

1. Pyruvate carboxylase, EC 6.4.1.1
   ATP + Bicarbonate + Pyruvate → ADP + H+ + Oxaloacetate + Phosphate  (cytosol)
   Genes: WP_009358603.1 or WP_085939500.1

2. Pyruvate dehydrogenase (dihydrolipoamide dehydrogenase) reversible, EC 1.8.1.4
   Nicotinamide adenine dinucleotide + Dihydrolipoamide → H+ + Nicotinamide adenine dinucleotide - reduced + Lipoamide  (cytosol)
   Genes: WP_009356279.1 and WP_009357322.1

3. Oxoglutarate dehydrogenase (lipoamide), EC 1.2.4.2
   2-Oxoglutarate + H+ + Lipoamide ⇌ CO2 + S Succinyldihydrolipoamide  (cytosol)

Genes: WP_009358603.1, WP_085939500.1, WP_009356279.1, WP_009357322.1

Subsystem: TCA cycle